# SLC25A11
Organism: Homo sapiens
Evidence: text mining, prediction, high-throughput screens or automatic expansion of pathway diagrams; not curated as such by hand
Identifier: Q02978
Protein name: Mitochondrial 2-oxoglutarate/malate carrier protein

Text-mined or predicted regulation:
1. Transcription factors without a cited paper, each regulates transcription of SLC25A11: BCL3, BRCA1, ETS1, POU2F2, ZBTB33 [ENCODE-proximal]; E2F1 [PAZAR, DoRothEA confidence D]; E2F4 [ARACNe-GTEx, PAZAR, DoRothEA confidence D]; MYC [RegNetwork, TRED, DoRothEA confidence D]